Inorganic Ion Transport and Metabolism in Geodermatophilus saharensis DSM 45423
Subsystem of EMBL GEMs Geodermatophilus saharensis DSM 45423, a genome-scale metabolic model of Geodermatophilus saharensis DSM 45423. It holds 31 reactions and 26 genes.
The model file names no subsystems; reactions are grouped by the subsystem or pathway that their identifiers have in BiGG, VMH, KEGG or MetaCyc, so a group may be only a fragment of its pathway.

reaction | equation | compartment | EC | gene rule | PMID
CLt3_2pp: Chloride transport out via proton antiport (2:1) (periplasm) | H+ [cytosol] + 2 Chloride [periplasm] -> 2 Chloride [cytosol] + H+ [periplasm] | several | - | WP_089406231.1 | -
CU2abcpp: Copper (Cu+2) ABC transporter (periplasm) | ATP [cytosol] + Cu2+ [cytosol] + H2O [cytosol] -> ADP [cytosol] + H+ [cytosol] + Phosphate [cytosol] + Cu2+ [periplasm] | several | 3.6.3.4 | WP_089404730.1 | -
FDMO2: FMNH2-dependent monooxygenase (methanesulfonate) | Reduced FMN + Methanesulfonate + O2 -> Formaldehyde + FMN + H+ + H2O + Sulfite | cytosol | 1.14.14.5 | - | -
FE2abcpp: Iron (II) transport via ABC system (periplasm) | ATP [cytosol] + H2O [cytosol] + Fe2+ [periplasm] -> ADP [cytosol] + Fe2+ [cytosol] + H+ [cytosol] + Phosphate [cytosol] | several | - | WP_089402823.1 or WP_089402895.1 or WP_089404439.1 or WP_089404976.1 | -
FE2t2pp: Iron (II) transport in via proton symport (periplasm) | Fe2+ [periplasm] + H+ [periplasm] -> Fe2+ [cytosol] + H+ [cytosol] | several | - | WP_089405375.1 | -
FEENTERabcpp: Fe-enterobactin transport via ABC system (periplasm) | ATP [cytosol] + H2O [cytosol] + Fe-enterobactin [periplasm] -> ADP [cytosol] + Fe-enterobactin [cytosol] + H+ [cytosol] + Phosphate [cytosol] | several | 3.6.3.34 | - | -
ENTERES2: Enterochelin Esterase (Fe containing) | Fe-enterobactin + 3 H2O -> 3 2,3-dihydroxybenzoylserine + Fe3+ + 3 H+ | cytosol | - | WP_089403741.1 | -
FEENTERR2: Fe-enterobactin reduction (Fe(III)-unloading) | 2 Fe-enterobactin + Reduced FMN -> 2 Enterochelin + 2 Fe2+ + FMN + 2 H+ | cytosol | - | - | -
ENTERES: Enterochelin Esterase | Enterochelin + 3 H2O -> 3 2,3-dihydroxybenzoylserine + 3 H+ | cytosol | 3.1.1 | WP_089403741.1 | -
ENTERGLCT1: Glycosyl transferase | Enterochelin + UDPglucose -> H+ + UDP + Enterobactin monoglycosylated | cytosol | - | WP_089403034.1 | -
ENTERGLCT2: Glycosyl transferase | UDPglucose + Enterobactin monoglycosylated -> H+ + UDP + Salmochelin-S4 | cytosol | - | WP_089403034.1 | -
FEENTERtex: Enterochelin transport (secretion periplasm) | Enterochelin [periplasm] + H+ [periplasm] -> H+ [cytosol] + Enterochelin [extracellular space] | several | - | - | -
FEROpp: Ferroxidase | 4 Fe2+ + 4 H+ + O2 -> 4 Fe3+ + 2 H2O | periplasm | 1.16.3.1 | WP_089403860.1 | -
MG2uabcpp: Magnesium (Mg+2) ABC transporter (ubtake, periplasm) | ATP [cytosol] + H2O [cytosol] + Magnesium [periplasm] -> ADP [cytosol] + H+ [cytosol] + Magnesium [cytosol] + Phosphate [cytosol] | several | 3.6.3.2 | WP_089403400.1 | -
NAt3_2pp: Sodium proton antiporter (H:NA is 2) (periplasm) | Sodium [cytosol] + 2 H+ [periplasm] -> 2 H+ [cytosol] + Sodium [periplasm] | several | - | WP_089406293.1 | -
NAt3pp: Sodium transport out via proton antiport (cytoplasm to periplasm) | Sodium [cytosol] + H+ [periplasm] -> H+ [cytosol] + Sodium [periplasm] | several | - | WP_089402820.1 or WP_089403345.1 or WP_089403904.1 or WP_089404948.1 | -
NH4tpp: Ammonia reversible transport (periplasm) | Ammonium [periplasm] <-> Ammonium [cytosol] | several | - | none (spontaneous) | -
NO2t2rpp: Nitrite transport in via proton symport, reversible (periplasm) | H+ [periplasm] + Nitrite [periplasm] <-> H+ [cytosol] + Nitrite [cytosol] | several | - | WP_089404757.1 | -
O2tpp: O2 transport via diffusion (periplasm) | O2 [periplasm] <-> O2 [cytosol] | several | - | none (spontaneous) | -
PIt2rpp: Phosphate reversible transport via symport (periplasm) | H+ [periplasm] + Phosphate [periplasm] <-> H+ [cytosol] + Phosphate [cytosol] | several | - | WP_089404718.1 | -
SALCHS4tex: Salmochelin S4 transport secretion periplasm | H+ [periplasm] + Salmochelin-S4 [periplasm] -> H+ [cytosol] + Salmochelin-S4 [extracellular space] | several | - | - | -
COBALT2t3pp: Cobalt (Co+2) transport out via proton antiport (periplasm) | Co2+ [cytosol] + H+ [periplasm] -> H+ [cytosol] + Co2+ [periplasm] | several | - | WP_089406210.1 | -
COBALT2tpp: Cobalt transport in via permease (no H+) | Co2+ [periplasm] -> Co2+ [cytosol] | several | - | - | -
Kt2pp: Potassium transport in via proton symport (periplasm) | H+ [periplasm] + Potassium [periplasm] -> H+ [cytosol] + Potassium [cytosol] | several | - | WP_089404006.1 or WP_089404120.1 or WP_089404698.1 | -
Kt3pp: Potassium transport out via proton antiport (periplasm) | Potassium [cytosol] + H+ [periplasm] -> H+ [cytosol] + Potassium [periplasm] | several | - | WP_089402820.1 or WP_089403904.1 or WP_089405730.1 | -
MN2t3pp: Manganese (Mn+2) transport out via proton antiport (periplasm) | Mn2+ [cytosol] + H+ [periplasm] -> H+ [cytosol] + Mn2+ [periplasm] | several | - | WP_089406210.1 | -
MNabc_1: Manganese Mn2 transport via ABC system periplasm | ATP [cytosol] + H2O [cytosol] + Mn2+ [periplasm] -> ADP [cytosol] + H+ [cytosol] + Mn2+ [cytosol] + Phosphate [cytosol] | several | 3.6.3.35 | WP_089404056.1 and WP_089404966.1 and WP_089404968.1 | -
NI2t3pp: Nickle (Ni+2) transport out via proton antiport (periplasm) | Nickel [cytosol] + H+ [periplasm] -> H+ [cytosol] + Nickel [periplasm] | several | - | WP_089406210.1 | -
NI2tpp: Nickel (+2) transport in via permease (no H+) | Nickel [periplasm] -> Nickel [cytosol] | several | - | - | -
ZN2t3pp: Zinc (Zn+2) transport out via proton antiport (periplasm) | Zinc [cytosol] + H+ [periplasm] -> H+ [cytosol] + Zinc [periplasm] | several | - | WP_089406210.1 | -
ZNabcpp: Zinc (Zn+2) transport via ABC system (periplasm) | ATP [cytosol] + H2O [cytosol] + Zinc [periplasm] -> ADP [cytosol] + H+ [cytosol] + Phosphate [cytosol] + Zinc [cytosol] | several | 3.6.3.5 | WP_089404056.1 and WP_089404966.1 and WP_089404968.1 | -